AGORA2 Paraclostridium bifermentans MGYG HGUT 00024: Glycolysis/gluconeogenesis
Organism: Paraclostridium bifermentans MGYG HGUT 00024
30 reactions and 29 genes.
Reactions are grouped by the subsystem they have in other AGORA2 strains.

- H2O + Salicin 6-phosphate => 2-(Hydroxymethyl)phenol + D-Glucose 6-phosphate in the cytoplasm. 6-phospho-beta-glucosidase (EC 3.2.1.86), encoded by Paraclostridium_bifermentans_MGYG_HGUT_00024__.RAST.CDS.2523 or Paraclostridium_bifermentans_MGYG_HGUT_00024__.RAST.CDS.3336.
- D-Glucose 6-phosphate <=> beta-D-glucose 6-phosphate in the cytoplasm. alpha-D-Glucose 6-phosphate ketol-isomerase (EC 5.3.1.9), encoded by Paraclostridium_bifermentans_MGYG_HGUT_00024__.RAST.CDS.2586.
- beta-D-glucose 6-phosphate <=> D-Fructose 6-phosphate in the cytoplasm. beta-D-Glucose 6-phosphate ketol-isomerase (EC 5.3.1.9), encoded by Paraclostridium_bifermentans_MGYG_HGUT_00024__.RAST.CDS.2586.
- ATP + D-Fructose 6-phosphate => ADP + D-Fructose 1,6-bisphosphate + H+ in the cytoplasm. Phosphofructokinase (EC 2.7.1.11), encoded by Paraclostridium_bifermentans_MGYG_HGUT_00024__.RAST.CDS.2623.
- D-Fructose 1,6-bisphosphate <=> Dihydroxyacetone phosphate + Glyceraldehyde 3-phosphate in the cytoplasm. Fructose-Bisphosphate Aldolase (EC 4.1.2.13), encoded by Paraclostridium_bifermentans_MGYG_HGUT_00024__.RAST.CDS.2217.
- Dihydroxyacetone phosphate <=> Glyceraldehyde 3-phosphate in the cytoplasm. Triose-Phosphate Isomerase (EC 5.3.1.1), encoded by Paraclostridium_bifermentans_MGYG_HGUT_00024__.RAST.CDS.2539.
- Glyceraldehyde 3-phosphate + NAD+ + phosphate <=> 3-Phospho-D-glyceroyl phosphate + H+ + NADH in the cytoplasm. Glyceraldehyde-3-Phosphate Dehydrogenase (EC 1.2.1.12, 1.2.1.59), encoded by Paraclostridium_bifermentans_MGYG_HGUT_00024__.RAST.CDS.1563 or Paraclostridium_bifermentans_MGYG_HGUT_00024__.RAST.CDS.2541.
- 3-Phospho-D-glycerate + ATP <=> 3-Phospho-D-glyceroyl phosphate + ADP in the cytoplasm. Phosphoglycerate Kinase (EC 2.7.2.3), encoded by Paraclostridium_bifermentans_MGYG_HGUT_00024__.RAST.CDS.2540.
- D-Fructose 1,6-bisphosphate + H2O => D-Fructose 6-phosphate + phosphate in the cytoplasm. Fructose-Bisphosphatase (EC 3.1.3.11), encoded by Paraclostridium_bifermentans_MGYG_HGUT_00024__.RAST.CDS.3222 or Paraclostridium_bifermentans_MGYG_HGUT_00024__.RAST.CDS.1460.
- D-Glucose 6-phosphate <=> D-Fructose 6-phosphate in the cytoplasm. Glucose-6-Phosphate Isomerase (EC 5.3.1.9), encoded by Paraclostridium_bifermentans_MGYG_HGUT_00024__.RAST.CDS.2586.
- D-Glucose 1-phosphate <=> D-Glucose 6-phosphate in the cytoplasm. Phosphoglucomutase (EC 5.4.2.2, 5.4.2.5, 5.4.2.8), no gene assigned.
- H2O + Salicin 6-phosphate => 2-(Hydroxymethyl)phenol + beta-D-glucose 6-phosphate in the cytoplasm. Salicin 6 phosphate glucohydrolase (EC 3.2.1.86), encoded by Paraclostridium_bifermentans_MGYG_HGUT_00024__.RAST.CDS.2523 or Paraclostridium_bifermentans_MGYG_HGUT_00024__.RAST.CDS.3336.
- Arbutin 6-phosphate + H2O => D-Glucose 6-phosphate + Hydroquinone in the cytoplasm. Arbutin 6-phosphate glucohydrolase (EC 3.2.1.86), encoded by Paraclostridium_bifermentans_MGYG_HGUT_00024__.RAST.CDS.3336 or Paraclostridium_bifermentans_MGYG_HGUT_00024__.RAST.CDS.2523.
- Arbutin 6-phosphate + H2O => beta-D-glucose 6-phosphate + Hydroquinone in the cytoplasm. Arbutin 6-phosphate glucohydrolase (EC 3.2.1.86), encoded by Paraclostridium_bifermentans_MGYG_HGUT_00024__.RAST.CDS.3336 or Paraclostridium_bifermentans_MGYG_HGUT_00024__.RAST.CDS.2523.
- Ethanol + NAD+ <=> Acetaldehyde + H+ + NADH in the cytoplasm. alcohol dehydrogenase (ethanol) (EC 1.1.1.1, 1.1.1.71), encoded by Paraclostridium_bifermentans_MGYG_HGUT_00024__.RAST.CDS.947 or Paraclostridium_bifermentans_MGYG_HGUT_00024__.RAST.CDS.3039 or Paraclostridium_bifermentans_MGYG_HGUT_00024__.RAST.CDS.1117 or Paraclostridium_bifermentans_MGYG_HGUT_00024__.RAST.CDS.2204.
- Acetaldehyde + H2O + NAD+ => Acetate + 2 H+ + NADH in the cytoplasm. Aldehyde Dehydrogenase (Acetaldehyde, NAD) (EC 1.2.1.3, 1.2.1.5), encoded by Paraclostridium_bifermentans_MGYG_HGUT_00024__.RAST.CDS.1809.
- Acetate + ATP + CoA => Acetyl-CoA + AMP + Diphosphate in the cytoplasm. Acetyl Coenzyme A Synthetase (EC 6.2.1.1), no gene assigned.
- 6-Phospho-beta-D-glucosyl-(1,4)-D-glucose + H2O => D-Glucose 6-phosphate + D-glucose in the cytoplasm. 6-phospho-beta-glucosidase (EC 3.2.1.86), encoded by Paraclostridium_bifermentans_MGYG_HGUT_00024__.RAST.CDS.3336 or Paraclostridium_bifermentans_MGYG_HGUT_00024__.RAST.CDS.2523.
- beta D-glucose <=> D-glucose in the cytoplasm. aldose 1-epimerase (glucose), reversible (EC 5.1.3.3), encoded by Paraclostridium_bifermentans_MGYG_HGUT_00024__.RAST.CDS.1185.
- ATP + D-glucose => ADP + D-Glucose 6-phosphate + H+ in the cytoplasm. Hexokinase (D-Glucose:ATP) (EC 2.7.1.1, 2.7.1.2), no gene assigned.
- D-Glycerate 2-phosphate <=> H2O + Phosphoenolpyruvate in the cytoplasm. Enolase (EC 4.2.1.11), encoded by Paraclostridium_bifermentans_MGYG_HGUT_00024__.RAST.CDS.2537.
- ADP + H+ + Phosphoenolpyruvate => ATP + Pyruvate in the cytoplasm. Pyruvate Kinase (EC 2.7.1.40), encoded by Paraclostridium_bifermentans_MGYG_HGUT_00024__.RAST.CDS.2622 or Paraclostridium_bifermentans_MGYG_HGUT_00024__.RAST.CDS.2533.
- L-lactate + NAD+ <=> H+ + NADH + Pyruvate in the cytoplasm. L-Lactate Dehydrogenase (EC 1.1.1.27), encoded by Paraclostridium_bifermentans_MGYG_HGUT_00024__.RAST.CDS.1174.
- ATP + phosphate + Pyruvate => AMP + H+ + Phosphoenolpyruvate + Diphosphate in the cytoplasm. Pyruvate,phosphate dikinase. (EC 2.7.9.1), encoded by Paraclostridium_bifermentans_MGYG_HGUT_00024__.RAST.CDS.2003.
- ATP + D-Fructose 1-phosphate => ADP + D-Fructose 1,6-bisphosphate + H+ in the cytoplasm. fructose-1-phosphate kinase (EC 2.7.1.56), encoded by Paraclostridium_bifermentans_MGYG_HGUT_00024__.RAST.CDS.1623 and Paraclostridium_bifermentans_MGYG_HGUT_00024__.RAST.CDS.1529.
- ATP + D-Glucose 1-phosphate + H+ => ADP alpha-D-glucoside(2-) + Diphosphate in the cytoplasm. glucose-1-phosphate adenylyltransferase (EC 2.7.7.27), encoded by (Paraclostridium_bifermentans_MGYG_HGUT_00024__.RAST.CDS.2384 or Paraclostridium_bifermentans_MGYG_HGUT_00024__.RAST.CDS.2383) and unknown gene.
- dihydrolipoamide + NAD+ => H+ + lipoamide + NADH in the cytoplasm. pyruvate dehydrogenase (dihydrolipoamide dehydrogenase) (EC 1.8.1.4), encoded by Paraclostridium_bifermentans_MGYG_HGUT_00024__.RAST.CDS.2273.
- ATP + D-Tagatose 6-phosphate => ADP + H+ + D-Tagatose 1,6-biphosphate in the cytoplasm. Phosphofructokinase (EC 2.7.1.11), encoded by (Paraclostridium_bifermentans_MGYG_HGUT_00024__.RAST.CDS.1529 and Paraclostridium_bifermentans_MGYG_HGUT_00024__.RAST.CDS.1623) or Paraclostridium_bifermentans_MGYG_HGUT_00024__.RAST.CDS.2623.
- D-Glycerate 2-phosphate <=> 3-Phospho-D-glycerate in the cytoplasm. Phosphoglycerate Mutase (EC 5.4.2.1, 5.4.2.11, 5.4.2.12), encoded by Paraclostridium_bifermentans_MGYG_HGUT_00024__.RAST.CDS.1091 or Paraclostridium_bifermentans_MGYG_HGUT_00024__.RAST.CDS.2538.
- D-Glyceraldehyde + H2O + NAD+ <=> D-glycerate + 2 H+ + NADH in the cytoplasm. D-Glyceraldehyde:NAD+ Oxidoreductase Ec:1.2.1.3, encoded by Paraclostridium_bifermentans_MGYG_HGUT_00024__.RAST.CDS.1809.